Organism: Paenibacillus swuensis. Proteins placed by automatic annotation (unreviewed entries).

Sub-pathway: CO(2) and NH(3) from urea (urease route)
Step 1 of 1: urease (EC 3.5.1.5). Genes: ureA (SY83_07980, A0A172TGP0), ureC (SY83_07990, A0A172TGQ5), ureB (SY83_07985, A0A172TGT7)
  urea + 2 H2O + H(+) = hydrogencarbonate + 2 NH4(+) [RHEA:20557]

Pathway: urea degradation (nitrogen metabolism) in Paenibacillus swuensis.
